One subsystem of EMBL GEMs Desulfuribacillus stibiiarsenatis MLFW 2, a genome-scale metabolic model of Desulfuribacillus stibiiarsenatis MLFW 2: 8 reactions and 8 genes.
The model file names no subsystems; reactions are grouped by the subsystem or pathway that their identifiers have in BiGG, VMH, KEGG or MetaCyc, so a group may be only a fragment of its pathway.

1. Glucose 6 phosphate isomerase, EC 5.3.1.9
   D-Glucose 6-phosphate <=> Beta D glucose 6 phosphate  (cytosol)
   Genes: WP_069701543.1

2. Ribose-5-phosphate isomerase, EC 5.3.1.6
   Alpha-D-Ribose 5-phosphate <=> D-Ribulose 5-phosphate  (cytosol)
   Genes: WP_069702258.1

3. Ribulose 5-phosphate 3-epimerase, EC 5.1.3.1
   D-Ribulose 5-phosphate <=> D-Xylulose 5-phosphate  (cytosol)
   Genes: WP_069701841.1

4. Transketolase, EC 2.2.1.1
   Alpha-D-Ribose 5-phosphate + D-Xylulose 5-phosphate <=> Glyceraldehyde 3-phosphate + Sedoheptulose 7-phosphate  (cytosol)
   Genes: WP_069702433.1 or (WP_069700655.1 and WP_069700656.1)

5. Transaldolase, EC 2.2.1.2
   Glyceraldehyde 3-phosphate + Sedoheptulose 7-phosphate <=> D-Erythrose 4-phosphate + D-Fructose 6-phosphate  (cytosol)
   Genes: WP_069702245.1

6. Sedoheptulose 1,7-bisphosphate D-glyceraldehyde-3-phosphate-lyase, EC 4.1.2.13
   Sedoheptulose 1,7-bisphosphate <=> Dihydroxyacetone phosphate + D-Erythrose 4-phosphate  (cytosol)

7. Transketolase, EC 2.2.1.1
   D-Erythrose 4-phosphate + D-Xylulose 5-phosphate <=> D-Fructose 6-phosphate + Glyceraldehyde 3-phosphate  (cytosol)
   Genes: WP_069702433.1 or (WP_069700655.1 and WP_069700656.1)

8. Phosphofructokinase (s7p), EC 2.7.1.11
   ATP + Sedoheptulose 7-phosphate => ADP + H+ + Sedoheptulose 1,7-bisphosphate  (cytosol)
   Genes: WP_069703183.1

Genes: WP_069701543.1, WP_069703183.1, WP_069701841.1, WP_069702258.1, WP_069702245.1, WP_069702433.1, WP_069700655.1, WP_069700656.1

Subsystem: Pentose phosphate pathway